Regulon: Aradu.KL6KV targets
Species: Arachis duranensis
Database: PlantRegMap
Method: promoter motif matches that lie in conserved elements or pass the FunTFBS conservation filter

Targets with a functional binding site (FunTFBS) (5):
Aradu.X7LCD, Aradu.KYE4X, Aradu.GS29Q, Aradu.UJ8BX, Aradu.52WLH

Targets with a motif in a conserved element (48):
Aradu.09H6L, Aradu.1NF8G, Aradu.25FFG, Aradu.2II5H, Aradu.5MH5E, Aradu.62JB6, Aradu.6CP8H, Aradu.6G002, Aradu.7D57J, Aradu.7L00V, Aradu.8G4YR, Aradu.9435V, Aradu.94ZD7, Aradu.9A1MD, Aradu.B63QG, Aradu.E3REX, Aradu.EQ8WP, Aradu.EY98F, Aradu.FQ240, Aradu.GDF13, Aradu.GKR4C, Aradu.GS1LC, Aradu.GY08R, Aradu.HN948, Aradu.HX5L1,
Aradu.JQ0J4, Aradu.KD1SG, Aradu.L6H32, Aradu.LSL5X, Aradu.LW4Q3, Aradu.ME4MM, Aradu.N7C0U, Aradu.P0CUQ, Aradu.P7E0B, Aradu.PG3PH, Aradu.Q4MH0, Aradu.Q9ZWS, Aradu.QBK5E, Aradu.SYQ5F, Aradu.T2BI1, Aradu.T3ZAX, Aradu.UEW4B, Aradu.VNB3V, Aradu.VS9VK, Aradu.WB7Y4, Aradu.X8MF9, Aradu.Z1RJ8, Aradu.ZL63R
